Organism: Flavobacterium aquaticum. Proteins placed by automatic annotation (unreviewed entries).

Member: 6-carboxytetrahydropterin synthase (EC 4.1.2.50). Genes: B0I03_106173 (A0A327YKM9), B0I03_104166 (A0A327YP01)
  7,8-dihydroneopterin 3'-triphosphate + H2O = 6-carboxy-5,6,7,8-tetrahydropterin + triphosphate + acetaldehyde + 2 H(+) [RHEA:27966]
Member: 7-carboxy-7-deazaguanine synthase (EC 4.3.99.3). Genes: queE (B0I03_1067, A0A327YS58)
  6-carboxy-5,6,7,8-tetrahydropterin + H(+) = 7-carboxy-7-carbaguanine + NH4(+) [RHEA:27974]

Pathway: 7-cyano-7-deazaguanine biosynthesis (purine metabolism) in Flavobacterium aquaticum.
